Organism: Aspergillus novoparasiticus. Proteins placed by automatic annotation (unreviewed entries).

Other members. Genes: BDV33DRAFT_233717 (A0A5N6EFX0)

Pathway: protein lipoylation via exogenous pathway (protein modification) in Aspergillus novoparasiticus.
